# Protein translocation > mitochondrion

Organism: Cucumis sativus L.
Source: MapMan bin assignment (PLAZA 5.0)

Protein translocation > mitochondrion > outer mitochondrion membrane TOM translocation system (9):
- CsaV3_1G006040
- CsaV3_2G012420
- CsaV3_2G014370
- CsaV3_2G025460
- CsaV3_2G035410
- CsaV3_3G011700
- CsaV3_3G027010
- CsaV3_4G003790
- CsaV3_7G006560

Protein translocation > mitochondrion > outer mitochondrion membrane SAM insertion system (2):
- CsaV3_6G036670
- CsaV3_1G031790

Protein translocation > mitochondrion > inner mitochondrion membrane TIM translocation system (13):
CsaV3_1G002620 CsaV3_1G017160 CsaV3_1G039810 CsaV3_1G045620 CsaV3_2G001910 CsaV3_3G039010 CsaV3_4G024310 CsaV3_5G028820 CsaV3_5G036450 CsaV3_6G004490 CsaV3_7G018300 CsaV3_7G034660 CsaV3_UNG004050

Protein translocation > mitochondrion > inner mitochondrion membrane TIM22 insertion system (5):
CsaV3_1G035840, CsaV3_5G001470, CsaV3_3G034900, CsaV3_1G000290, CsaV3_1G036620

Protein translocation > mitochondrion > inner mitochondrion membrane presequence-dependent insertion system (1):
- CsaV3_4G006570

Identifier: 23.2
Parent bin: Protein translocation
Child terms with annotated genes: Protein translocation > mitochondrion > outer mitochondrion membrane TOM translocation system (9); Protein translocation > mitochondrion > outer mitochondrion membrane SAM insertion system (2); Protein translocation > mitochondrion > inner mitochondrion membrane TIM translocation system (13); Protein translocation > mitochondrion > inner mitochondrion membrane TIM22 insertion system (5); Protein translocation > mitochondrion > inner mitochondrion membrane presequence-dependent insertion system (1)
